# Solute transport > channels > MIP family

Organism: Beta vulgaris subsp. vulgaris
Source: MapMan bin assignment (MapMan store resource 534)

Solute transport > channels > MIP family > Nodulin-26-like intrinsic protein (NIP) (9):
- bv2_027750_xash
- bv2_027770_aejh
- bv3_069870_kqew
- bv5_107800_jecw
- bv5_107810_zkgo
- bv6_138150_gkiq
- bv6_138160_oani
- bv8_201020_ughi
- bv9_223200_hmzo

Solute transport > channels > MIP family > plasma membrane intrinsic protein (PIP) (7):
bv9_207940_yige, bv1_004520_shpz, bv7_162170_cqnr, bv9_213920_reke, bv2_024080_gqok, bv9_207950_ixem, bv1_004510_fpur

Solute transport > channels > MIP family > tonoplast intrinsic protein (TIP) (8):
bv2_037210_iuuk, bv9_221230_dkzm, bv8_188920_dreg, bv3_067710_gghp, bv2_032220_ydno, bv7_179210_kzkq, bv5_104450_xunf, bv7_174560_ynzf

Solute transport > channels > MIP family > small basic intrinsic protein (SIP) (2):
bv2_035730_fzwq bv3_064130_qzqg

Solute transport > channels > MIP family > X-intrinsic protein (XIP) (1):
bv9_214800_iwpe

Identifier: 24.3.1
Parent bin: Solute transport > channels
Child terms with annotated genes: Solute transport > channels > MIP family > Nodulin-26-like intrinsic protein (NIP) (9); Solute transport > channels > MIP family > plasma membrane intrinsic protein (PIP) (7); Solute transport > channels > MIP family > tonoplast intrinsic protein (TIP) (8); Solute transport > channels > MIP family > small basic intrinsic protein (SIP) (2); Solute transport > channels > MIP family > X-intrinsic protein (XIP) (1)
